AGORA2 Melainabacterium MEL A1: Pentose and glucuronate interconversions
Organism: Melainabacterium MEL A1
3 reactions and 3 genes.
Reactions are grouped by the subsystem they have in other AGORA2 strains.

1. arabinose-5-phosphate isomerase (A5PISO), EC 5.3.1.13
   D-ribulose 5-phosphate(2-) ⇌ D-Arabinose 5-phosphate  (cytoplasm)
   Genes: 6666666.50238.peg.1682

2. 2-dehydro-3-deoxygluconokinase (DDGLK), EC 2.7.1.178, 2.7.1.45
   2-Dehydro-3-deoxy-D-gluconate + ATP → 2-Dehydro-3-deoxy-D-gluconate 6-phosphate + ADP + H+  (cytoplasm)
   Genes: 6666666.50238.peg.326

3. UDPglucoseNAD+ oxidoreductase (UDPGDr), EC 1.1.1.22
   H2O + 2 NAD+ + UDPglucose ⇌ 3 H+ + 2 NADH + UDP-D-glucuronate  (cytoplasm)
   Genes: 6666666.50238.peg.411

Genes: 6666666.50238.peg.1682, 6666666.50238.peg.326, 6666666.50238.peg.411